Pathway: Glutathione metabolism - Pantherophis guttatus (corn snake)
KEGG pathway pgut00480
Organism: Pantherophis guttatus (corn snake) (Eukaryotes > Animals > Reptiles > Squamata)
Derived from the reference map by orthology, which does not show that the pathway is active here.
Class: Metabolism > Metabolism of other amino acids

## Glutathione biosynthesis, glutamate => glutathione (module M00118, complete in this genome)
1) L-Glutamate => gamma-L-Glutamyl-L-cysteine. ATP + L-Glutamate + L-Cysteine <=> ADP + Orthophosphate + gamma-L-Glutamyl-L-cysteine (R00894, EC 6.3.2.2). Catalysed by glutamate---cysteine ligase catalytic subunit: GCLC (117676904); glutamate---cysteine ligase regulatory subunit: GCLM (117677241).
2) gamma-L-Glutamyl-L-cysteine => Glutathione. ATP + gamma-L-Glutamyl-L-cysteine + Glycine <=> ADP + Orthophosphate + Glutathione (R00497, EC 6.3.2.3). Catalysed by glutathione synthase: GSS (117663698).

## Further reactions
gamma-L-Glutamyl-L-cysteine => L-Cysteine + 5-Oxoproline. gamma-L-Glutamyl-L-cysteine <=> 5-Oxoproline + L-Cysteine (R02743, EC 4.3.2.9). Catalysed by gamma-glutamylcyclotransferase: GGCT (117656101), 132708874.
5-Oxoproline => L-Glutamate. ATP + 5-Oxoproline + 2 H2O <=> ADP + Orthophosphate + L-Glutamate (R00251, EC 3.5.2.9). Catalysed by 5-oxoprolinase (ATP-hydrolysing): OPLAH (117666932).
NADPH + Glutathione disulfide => NADP+ + Glutathione. 2 Glutathione + NADP+ <=> Glutathione disulfide + NADPH + H+ (R00115, EC 1.8.1.7). Catalysed by glutathione reductase (NADPH): GSR (117661725).
Glutathione => Glutathione disulfide. Hydrogen peroxide + 2 Glutathione <=> Glutathione disulfide + 2 H2O (R00274, EC 1.11.1.9). Catalysed by glutathione peroxidase: GPX3 (117655135), GPX7 (117664409), GPX2 (117675321), GPX8 (117679189), GPX1 (117679250).
Glutathione => Cys-Gly + L-Glutamate. Glutathione + H2O <=> Cys-Gly + L-Glutamate (R00494, EC 3.4.19.13). Catalysed by gamma-glutamyltranspeptidase / glutathione hydrolase: GGT7 (117663665), 117678297; gamma-glutamyltranspeptidase / glutathione hydrolase / leukotriene-C4 hydrolase: GGT1 (117677946), GGT5 (117677947).
Cys-Gly => Glycine + L-Cysteine. Cys-Gly + H2O <=> L-Cysteine + Glycine (R00899, EC 3.4.11.1, 3.4.11.2). Catalysed by aminopeptidase N: ANPEP (117676213); cytosol aminopeptidase: LAP3 (117680176).
Glutathione + L-Amino acid => (5-L-Glutamyl)-L-amino acid + Cys-Gly. Glutathione + L-Amino acid <=> Cys-Gly + (5-L-Glutamyl)-L-amino acid (R01262, EC 2.3.2.2). Catalysed by gamma-glutamyltranspeptidase / glutathione hydrolase: GGT7, 117678297; gamma-glutamyltranspeptidase / glutathione hydrolase / leukotriene-C4 hydrolase: GGT1, GGT5.
(5-L-Glutamyl)-L-amino acid <=> 5-Oxoproline + L-Amino acid (R03749, EC 4.3.2.9). Catalysed by gamma-glutamylcyclotransferase: GGCT, 132708874.
Glutathione => Glutathione disulfide. Insulin + 2 Glutathione <=> Reduced insulin + Glutathione disulfide (R02824, EC 1.8.4.2). Catalysed by protein-disulfide reductase (glutathione): TXNDC12 (117658181).
Glutathione => Glutathione disulfide. Lipid hydroperoxide + 2 Glutathione <=> Lipid + Glutathione disulfide + 2 H2O (R03167, EC 1.11.1.12). Catalysed by phospholipid-hydroperoxide glutathione peroxidase: GPX4 (117668634).
RX + Glutathione => R-S-Glutathione. RX + Glutathione <=> Halide + R-S-Glutathione (R03522, EC 2.5.1.18). Catalysed by glutathione S-transferase: MGST1 (117655920), 117658833, MGST3 (117661244), 117664053, 117674818, 117676911, 117676913, 117676915, 117676916, GSTT2B (117677951), 117677952, GSTO1 (117678679), 117678681; glutathione S-transferase P: GSTP1 (117667082); glutathione transferase: LANCL1 (117674342).
R-S-Glutathione => R-S-Cysteinylglycine + L-Glutamate. R-S-Glutathione + H2O <=> R-S-Cysteinylglycine + L-Glutamate (R03916, EC 2.3.2.2). Catalysed by gamma-glutamyltranspeptidase / glutathione hydrolase: GGT7, 117678297; gamma-glutamyltranspeptidase / glutathione hydrolase / leukotriene-C4 hydrolase: GGT1, GGT5.
R-S-Cysteinylglycine => S-Substituted L-cysteine + Glycine. R-S-Cysteinylglycine + H2O <=> S-Substituted L-cysteine + Glycine (R04951, EC 3.4.11.1, 3.4.11.2). Catalysed by aminopeptidase N: ANPEP; cytosol aminopeptidase: LAP3.
S-Substituted L-cysteine + Acetyl-CoA => S-Substituted N-acetyl-L-cysteine. Acetyl-CoA + S-Substituted L-cysteine <=> CoA + S-Substituted N-acetyl-L-cysteine (R04950, EC 2.3.1.80). Catalysed by N-acetyltransferase 8: 132712009, 132712010.
Glutathione => Glutathione disulfide. Protein dithiol + Glutathione disulfide <=> Protein disulfide + 2 Glutathione (R03915, EC 1.8.4.2). Catalysed by protein-disulfide reductase (glutathione): TXNDC12.
Glutathione <=> Cys-Gly + 5-Oxoproline (R11861, EC 4.3.2.7). Catalysed by glutathione-specific gamma-glutamylcyclotransferase: CHAC1 (117665671), CHAC2 (117671516).
Glutathione => Glutathione disulfide. 2 Glutathione + ROOH <=> Glutathione disulfide + H2O + ROH (R12578, EC 1.11.1.27). Catalysed by peroxiredoxin 6: PRDX6 (117661199).
Spermidine => Spermine. S-Adenosylmethioninamine + Spermidine <=> 5'-Methylthioadenosine + Spermine (R02869, EC 2.5.1.22). Catalysed by spermine synthase: SMS (117675369).
Tryparedoxin => Tryparedoxin disulfide. 2'-Deoxyribonucleoside diphosphate + Tryparedoxin disulfide + H2O <=> Ribonucleoside diphosphate + Tryparedoxin (R08363, EC 1.17.4.1). Catalysed by ribonucleoside-diphosphate reductase subunit M1: RRM1 (117676449); ribonucleoside-diphosphate reductase subunit M2: RRM2B (117668446), RRM2 (117674223).
Trypanothione => Trypanothione disulfide. 2'-Deoxyribonucleoside diphosphate + Trypanothione disulfide + H2O <=> Ribonucleoside diphosphate + Trypanothione (R08364, EC 1.17.4.1). Catalysed by ribonucleoside-diphosphate reductase subunit M1: RRM1; ribonucleoside-diphosphate reductase subunit M2: RRM2B, RRM2.
NADP+ => NADPH. Isocitrate + NADP+ <=> 2-Oxoglutarate + CO2 + NADPH + H+ (R00267, EC 1.1.1.42). Catalysed by isocitrate dehydrogenase: IDH1 (117674092), IDH2 (117676215).
NADP+ => NADPH. 6-Phospho-D-gluconate + NADP+ <=> D-Ribulose 5-phosphate + CO2 + NADPH + H+ (R01528, EC 1.1.1.44). Catalysed by 6-phosphogluconate dehydrogenase: PGD (117678116).
NADP+ => NADPH. beta-D-Glucose 6-phosphate + NADP+ <=> D-Glucono-1,5-lactone 6-phosphate + NADPH + H+ (R02736, EC 1.1.1.363, 1.1.1.49). Catalysed by glucose-6-phosphate 1-dehydrogenase: G6PD (117675543).
L-Ornithine => Putrescine. L-Ornithine <=> Putrescine + CO2 (R00670, EC 4.1.1.17). Catalysed by ornithine decarboxylase: ODC1 (117674225).
Putrescine => Spermidine. S-Adenosylmethioninamine + Putrescine <=> 5'-Methylthioadenosine + Spermidine (R01920, EC 2.5.1.16). Catalysed by spermidine synthase: SRM (117673069).
Cadaverine => Aminopropylcadaverine. S-Adenosylmethioninamine + Cadaverine <=> 5'-Methylthioadenosine + Aminopropylcadaverine (R08359, EC 2.5.1.16). Catalysed by spermidine synthase: SRM.

## Modules complete in this genome
Glutathione biosynthesis, glutamate => glutathione (M00118)
